Organism: Algoriphagus lacus. Proteins placed by automatic annotation (unreviewed entries).

Sub-pathway: L-histidine from 5-phospho-alpha-D-ribose 1-diphosphate
Step 1 of 9: ATP phosphoribosyltransferase (EC 2.4.2.17). Genes: hisG (D0X99_12665, A0A418PQ48)
  1-(5-phospho-beta-D-ribosyl)-ATP + diphosphate = 5-phospho-alpha-D-ribose 1-diphosphate + ATP [RHEA:18473]
Step 3 of 9: phosphoribosyl-AMP cyclohydrolase (EC 3.5.4.19); phosphoribosyl-ATP diphosphatase (EC 3.6.1.31). Genes: hisI (D0X99_15910, A0A418PPB3)
  1-(5-phospho-beta-D-ribosyl)-5'-AMP + H2O = 1-(5-phospho-beta-D-ribosyl)-5-[(5-phospho-beta-D-ribosylamino)methylideneamino]imidazole-4-carboxamide [RHEA:20049]
  1-(5-phospho-beta-D-ribosyl)-ATP + H2O = 1-(5-phospho-beta-D-ribosyl)-5'-AMP + diphosphate + H(+) [RHEA:22828]
Step 4 of 9: 1-(5-phosphoribosyl)-5-[(5-phosphoribosylamino)methylideneamino]imidazole-4-carboxamide isomerase (EC 5.3.1.16). Genes: hisA (D0X99_15900, A0A418PP67), hisA (D0X99_02400, A0A418PWJ5)
  1-(5-phospho-beta-D-ribosyl)-5-[(5-phospho-beta-D-ribosylamino)methylideneamino]imidazole-4-carboxamide = 5-[(5-phospho-1-deoxy-D-ribulos-1-ylimino)methylamino]-1-(5-phospho-beta-D-ribosyl)imidazole-4-carboxamide [RHEA:15469]
Step 5 of 9: imidazole glycerol-phosphate synthase (EC 4.3.2.10). Genes: wbuZ (D0X99_18990, A0A418PMB4), hisF (D0X99_15905, A0A418PP76)
  5-[(5-phospho-1-deoxy-D-ribulos-1-ylimino)methylamino]-1-(5-phospho-beta-D-ribosyl)imidazole-4-carboxamide + L-glutamine = D-erythro-1-(imidazol-4-yl)glycerol 3-phosphate + 5-amino-1-(5-phospho-beta-D-ribosyl)imidazole-4-carboxamide + L-glutamate + H(+) [RHEA:24793]
Step 5 of 9: imidazole glycerol-phosphate synthase (EC 4.3.2.10); glutaminase (EC 3.5.1.2). Genes: hisH (D0X99_18995, A0A418PLV3), hisH (D0X99_15895, A0A418PP64)
  5-[(5-phospho-1-deoxy-D-ribulos-1-ylimino)methylamino]-1-(5-phospho-beta-D-ribosyl)imidazole-4-carboxamide + L-glutamine = D-erythro-1-(imidazol-4-yl)glycerol 3-phosphate + 5-amino-1-(5-phospho-beta-D-ribosyl)imidazole-4-carboxamide + L-glutamate + H(+) [RHEA:24793]
  L-glutamine + H2O = L-glutamate + NH4(+) [RHEA:15889]
Step 6 of 9: imidazoleglycerol-phosphate dehydratase (EC 4.2.1.19); histidinol-phosphatase (EC 3.1.3.15). Genes: hisB (D0X99_12650, A0A418PQ23)
  D-erythro-1-(imidazol-4-yl)glycerol 3-phosphate = 3-(imidazol-4-yl)-2-oxopropyl phosphate + H2O [RHEA:11040]
  L-histidinol phosphate + H2O = L-histidinol + phosphate [RHEA:14465]
Step 7 of 9: histidinol-phosphate transaminase (EC 2.6.1.9). Genes: hisC (D0X99_12655, A0A418PQ34)
  L-histidinol phosphate + 2-oxoglutarate = 3-(imidazol-4-yl)-2-oxopropyl phosphate + L-glutamate [RHEA:23744]
Step 9 of 9: histidinol dehydrogenase (EC 1.1.1.23). Genes: hisD (D0X99_12660, A0A418PQ15)
  L-histidinol + 2 NAD(+) + H2O = L-histidine + 2 NADH + 3 H(+) [RHEA:20641]

Pathway: L-histidine biosynthesis (amino-acid biosynthesis) in Algoriphagus lacus.
